Protein ubiquitination in Bos mutus

Class: Protein modification. Proteins placed by automatic annotation (unreviewed entries).

Member: phosphatidylinositol N-acetylglucosaminyltransferase (EC 2.4.1.198). Genes: E5288_WYG005321 (A0A6B0SA22)
  a 1,2-diacyl-sn-glycero-3-phospho-(1D-myo-inositol) + UDP-N-acetyl-alpha-D-glucosamine = a 6-(N-acetyl-alpha-D-glucosaminyl)-1-(1,2-diacyl-sn-glycero-3-phospho)-1D-myo-inositol + UDP + H(+) [RHEA:14789]
Member: non-specific serine/threonine protein kinase (EC 2.7.11.1). Genes: E5288_WYG018712 (A0A6B0R6G4)
  L-seryl-[protein] + ATP = O-phospho-L-seryl-[protein] + ADP + H(+) [RHEA:17989]
  L-threonyl-[protein] + ATP = O-phospho-L-threonyl-[protein] + ADP + H(+) [RHEA:46608]
Member: small monomeric GTPase (EC 3.6.5.2). Genes: E5288_WYG009160 (L8J2G1)
  GTP + H2O = GDP + phosphate + H(+) [RHEA:19669]
Member: non-specific serine/threonine protein kinase (EC 2.7.11.1). Genes: E5288_WYG010333 (A0A6B0SC06)
  L-threonyl-[protein] + ATP = O-phospho-L-threonyl-[protein] + ADP + H(+) [RHEA:46608]
  L-seryl-[protein] + ATP = O-phospho-L-seryl-[protein] + ADP + H(+) [RHEA:17989]
Other members. Genes: E5288_WYG007472 (L8HMX8), RNF8 (E5288_WYG011262, L8HYF6), E5288_WYG011844 (L8I1H6), E5288_WYG016669 (L8I5G8), E5288_WYG018339 (L8I694), E5288_WYG015589 (L8IMW1), E5288_WYG009081 (L8IN75), E5288_WYG005457 (L8IUM2), E5288_WYG022669 (L8IXE5), E5288_WYG000261 (L8IYI5), E5288_WYG020826 (L8J320), E5288_WYG000605 (A0A6B0QMI5), E5288_WYG000542 (A0A6B0QNZ9), E5288_WYG000370 (A0A6B0QQG7), E5288_WYG006901 (A0A6B0QS77), E5288_WYG000268 (A0A6B0QSA0), E5288_WYG009204 (A0A6B0QSU6), E5288_WYG006912 (A0A6B0QT77), E5288_WYG006370 (A0A6B0QTH9), E5288_WYG008865 (A0A6B0QUI6), E5288_WYG012011 (A0A6B0QUX7), E5288_WYG006987 (A0A6B0QVR9), E5288_WYG004923 (A0A6B0QXP0), E5288_WYG005952 (A0A6B0QXV2), E5288_WYG022719 (A0A6B0QXY0), E5288_WYG012790 (A0A6B0QY11), E5288_WYG018749 (A0A6B0QYQ3), E5288_WYG005986 (A0A6B0QYQ5), E5288_WYG010938 (A0A6B0QYQ7), E5288_WYG018699 (A0A6B0QZW9), E5288_WYG008864 (A0A6B0QZX1), E5288_WYG004787 (A0A6B0QZY8), E5288_WYG004909 (A0A6B0QZZ9), E5288_WYG009771 (A0A6B0R0R9), E5288_WYG009581 (A0A6B0R0V0), E5288_WYG005815 (A0A6B0R0Y1), E5288_WYG014618 (A0A6B0R0Y4), E5288_WYG005801 (A0A6B0R169), E5288_WYG009800 (A0A6B0R171), E5288_WYG002520 (A0A6B0R1I2), E5288_WYG010995 (A0A6B0R1P8), E5288_WYG009591 (A0A6B0R1S0), E5288_WYG018829 (A0A6B0R254), E5288_WYG005021 (A0A6B0R2G6), E5288_WYG004775 (A0A6B0R2K0), E5288_WYG020838 (A0A6B0R3X0), E5288_WYG018602 (A0A6B0R422), E5288_WYG016804 (A0A6B0R4C8), E5288_WYG004104 (A0A6B0R587), E5288_WYG014192 (A0A6B0R5S9), E5288_WYG001342 (A0A6B0R5X9), E5288_WYG020665 (A0A6B0R5Z4), E5288_WYG014375 (A0A6B0R665), E5288_WYG020664 (A0A6B0R670), E5288_WYG004208 (A0A6B0R6Q7), E5288_WYG011433 (A0A6B0R6R7), E5288_WYG002621 (A0A6B0R7U8), E5288_WYG003141 (A0A6B0R831), E5288_WYG009409 (A0A6B0R8J1), E5288_WYG011441 (A0A6B0R963), E5288_WYG020892 (A0A6B0R9L5), E5288_WYG004195 (A0A6B0RA58), E5288_WYG006593 (A0A6B0RA98), E5288_WYG010172 (A0A6B0RB42), E5288_WYG007801 (A0A6B0RBH1), E5288_WYG007640 (A0A6B0RBM9), E5288_WYG003196 (A0A6B0RBU5), E5288_WYG017716 (A0A6B0RCF6), E5288_WYG022528 (A0A6B0RD03), E5288_WYG021343 (A0A6B0RDR1), E5288_WYG000090 (A0A6B0RDY9), E5288_WYG003211 (A0A6B0REI6), E5288_WYG003178 (A0A6B0REK4), E5288_WYG013148 (A0A6B0RF68), E5288_WYG013009 (A0A6B0RFA9), E5288_WYG015904 (A0A6B0RGJ3), E5288_WYG001570 (A0A6B0RH34), E5288_WYG001581 (A0A6B0RH44), E5288_WYG013105 (A0A6B0RHG3), E5288_WYG017751 (A0A6B0RHU1), E5288_WYG003804 (A0A6B0RI25), E5288_WYG011148 (A0A6B0RJR6), E5288_WYG016011 (A0A6B0RK08), E5288_WYG011091 (A0A6B0RKM2), E5288_WYG016280 (A0A6B0RKN8), E5288_WYG019469 (A0A6B0RKR9), E5288_WYG012281 (A0A6B0RLH9), E5288_WYG005426 (A0A6B0RLQ9), E5288_WYG013242 (A0A6B0RM31), E5288_WYG008371 (A0A6B0RNA2), E5288_WYG011578 (A0A6B0RP74), E5288_WYG013209 (A0A6B0RPC6), E5288_WYG012333 (A0A6B0RQ17), E5288_WYG016020 (A0A6B0RQ25), E5288_WYG014964 (A0A6B0RQV1), E5288_WYG014001 (A0A6B0RR90), E5288_WYG005715 (A0A6B0RRB6), E5288_WYG004645 (A0A6B0RRS6), E5288_WYG011830 (A0A6B0RS01), RNF168 (E5288_WYG011113, A0A6B0RSS2), E5288_WYG012435 (A0A6B0RSU0), E5288_WYG022317 (A0A6B0RUC4), E5288_WYG019860 (A0A6B0RUG1), E5288_WYG018908 (A0A6B0RUQ7), E5288_WYG019892 (A0A6B0RUU4), E5288_WYG008431 (A0A6B0RVG6), E5288_WYG001736 (A0A6B0RWE3), E5288_WYG003634 (A0A6B0RWK4), E5288_WYG018521 (A0A6B0RWM9), E5288_WYG019768 (A0A6B0RX52), E5288_WYG022400 (A0A6B0RX80), E5288_WYG008085 (A0A6B0RXI0), E5288_WYG003899 (A0A6B0RZ21), E5288_WYG014831 (A0A6B0S017), E5288_WYG008140 (A0A6B0S1J0), E5288_WYG022859 (A0A6B0S1J5), E5288_WYG020350 (A0A6B0S1Y2), E5288_WYG017246 (A0A6B0S2B1), E5288_WYG022852 (A0A6B0S383), E5288_WYG008223 (A0A6B0S3G5), E5288_WYG013879 (A0A6B0S3T1), E5288_WYG002990 (A0A6B0S435), E5288_WYG003294 (A0A6B0S472), E5288_WYG021673 (A0A6B0S487), E5288_WYG007276 (A0A6B0S4I0), E5288_WYG019103 (A0A6B0S4Y7), E5288_WYG018332 (A0A6B0S594), E5288_WYG022886 (A0A6B0S6V0), E5288_WYG016614 (A0A6B0S8F1), E5288_WYG005312 (A0A6B0S919), E5288_WYG013285 (A0A6B0S9X3), E5288_WYG001805 (A0A6B0SA02), E5288_WYG015010 (A0A6B0SAN7), E5288_WYG018953 (A0A6B0SAZ9), E5288_WYG002943 (A0A6B0SBE8), E5288_WYG017458 (A0A6B0SBG2), E5288_WYG013389 (A0A6B0SCP5), E5288_WYG009459 (A0A6B0SCS2), E5288_WYG012622 (A0A6B0SCS4), E5288_WYG007261 (A0A6B0SCT8), E5288_WYG021000 (A0A6B0SCX9), E5288_WYG013406 (A0A6B0SD61), E5288_WYG003999 (A0A6B0SD93), E5288_WYG005389 (A0A6B0SEX0), E5288_WYG009251 (A0A6B0SG08), E5288_WYG004706 (A0A6B0SGU6), E5288_WYG002208 (A0A6B0SIE9), E5288_WYG021598 (A0A6B0SMK5)
